Organism: Marisediminitalea lipolytica. Proteins placed by automatic annotation (unreviewed entries).

Sub-pathway: lipid IV(A) from (3R)-3-hydroxytetradecanoyl-[acyl-carrier-protein] and UDP-N-acetyl-alpha-D-glucosamine
Step 1 of 6: acyl-[acyl-carrier-protein]--UDP-N-acetylglucosamine O-acyltransferase (EC 2.3.1.129). Genes: lpxA (BFC17_22145, A0A1E8FE94)
  a (3R)-hydroxyacyl-[ACP] + UDP-N-acetyl-alpha-D-glucosamine = a UDP-3-O-[(3R)-3-hydroxyacyl]-N-acetyl-alpha-D-glucosamine + holo-[ACP] [RHEA:67812]
Step 2 of 6: UDP-3-O-acyl-N-acetylglucosamine deacetylase (EC 3.5.1.108). Genes: lpxC (BFC17_05600, A0A1E8FAL9)
  a UDP-3-O-[(3R)-3-hydroxyacyl]-N-acetyl-alpha-D-glucosamine + H2O = a UDP-3-O-[(3R)-3-hydroxyacyl]-alpha-D-glucosamine + acetate [RHEA:67816]
Step 4 of 6: UDP-2,3-diacylglucosamine diphosphatase (EC 3.6.1.54). Genes: lpxH (BFC17_14475, A0A1E8FFQ9)
  UDP-2-N,3-O-bis[(3R)-3-hydroxytetradecanoyl]-alpha-D-glucosamine + H2O = 2-N,3-O-bis[(3R)-3-hydroxytetradecanoyl]-alpha-D-glucosaminyl 1-phosphate + UMP + 2 H(+) [RHEA:25213]
Step 6 of 6: tetraacyldisaccharide 4'-kinase (EC 2.7.1.130). Genes: lpxK (BFC17_16065, A0A1E8FGJ6)
  a lipid A disaccharide + ATP = a lipid IVA + ADP + H(+) [RHEA:67840]

Pathway: lipid IV(A) biosynthesis (glycolipid biosynthesis) in Marisediminitalea lipolytica.
